# Photosynthesis > photorespiration > aminotransferases

Organism: Arabidopsis thaliana
Source: MapMan bin assignment (Mercator4 X4, Ensembl Plants 39)

Photosynthesis > photorespiration > aminotransferases > glutamate-glyoxylate transaminase (2):
GGT1, AOAT2

Photosynthesis > photorespiration > aminotransferases > serine-glyoxylate transaminase (1):
AGT

Identifier: 1.3.3
Parent bin: Photosynthesis > photorespiration
Child terms with annotated genes: Photosynthesis > photorespiration > aminotransferases > glutamate-glyoxylate transaminase (2); Photosynthesis > photorespiration > aminotransferases > serine-glyoxylate transaminase (1)
